Organism: Fusarium culmorum. Proteins placed by automatic annotation (unreviewed entries).

Member: trichodiene synthase (EC 4.2.3.6). Genes: FCULG_00006004 (E3U9G0)
  (2E,6E)-farnesyl diphosphate = trichodiene + diphosphate [RHEA:12052]

Pathway: trichothecene biosynthesis (sesquiterpene biosynthesis) in Fusarium culmorum.
